Glyoxylate cycle in Rhizobium mesoamericanum STM3625

Class: Carbohydrate metabolism. Proteins placed by automatic annotation (unreviewed entries).

Sub-pathway: (S)-malate from isocitrate
Step 2 of 2: malate synthase (EC 2.3.3.9). Genes: glcB (BN77_0878, K0Q1I4)
  glyoxylate + acetyl-CoA + H2O = (S)-malate + CoA + H(+) [RHEA:18181]
